Organism: Phyllobacterium bourgognense. Proteins placed by automatic annotation (unreviewed entries).

Sub-pathway: glycolate from 2-phosphoglycolate
Step 1 of 1: phosphoglycolate phosphatase (EC 3.1.3.18). Genes: C7476_102280 (A0A368Z1G5)
  2-phosphoglycolate + H2O = glycolate + phosphate [RHEA:14369]

Pathway: glycolate biosynthesis (organic acid metabolism) in Phyllobacterium bourgognense.
